Protein homeostasis > ubiquitin-proteasome system > ubiquitin-fold protein conjugation > ubiquitin conjugation (ubiquitylation) > ubiquitin-activating E1 protein (UBA)
Trochodendron aralioides, MapMan bin assignment (PLAZA 5.0)

Identifier: 19.2.2.1.2
Parent bin: Protein homeostasis > ubiquitin-proteasome system > ubiquitin-fold protein conjugation > ubiquitin conjugation (ubiquitylation)

Genes assigned to this bin (3):
- TAR357G0002
- TAR369G1009
- TAR633G2106
